Organism: Filimonas lacunae NBRC 104114, genome GCF_002355595.1 (Bacteroidota); 35 of 67 orthologous groups of one pathway present.

- DusA, tRNA-dihydrouridine synthase (COG0042; EC 1.3.1.91): FLA_RS06215 (WP_076380113.1, 345 aa), FLA_RS28720 (WP_076376842.1, 344 aa)
  (1) 5,6-dihydrouridine(20) in tRNA + NADP(+) = uridine(20) in tRNA + NADPH + H(+). (2) 5,6-dihydrouridine(20) in tRNA + NAD(+) = uridine(20) in tRNA + NADH + H(+)
- MiaA, tRNA A37 N6-isopentenylltransferase MiaA (COG0324; EC 2.5.1.75): FLA_RS20380 (WP_076379325.1, 301 aa)
  adenosine(37) in tRNA + dimethylallyl diphosphate = N(6)-dimethylallyladenosine(37) in tRNA + diphosphate
- MiaB, tRNA A37 methylthiotransferase MiaB (COG0621; EC 2.8.4.3): FLA_RS06180 (WP_076380118.1, 424 aa), FLA_RS17475 (WP_262495999.1, 482 aa), FLA_RS20565 (WP_076382114.1, 437 aa)
  N(6)-dimethylallyladenosine(37) in tRNA + (sulfur carrier)-SH + AH2 + 2 S-adenosyl-L-methionine = 2-methylsulfanyl-N(6)-dimethylallyladenosine(37) in tRNA + (sulfur carrier)-H + 5'-deoxyadenosine + L-methionine + A + S-adenosyl-L-homocysteine + 2 H(+)
- MiaE, tRNA isopentenyl-2-thiomethyl-A37 hydroxylase MiaE (COG4445): FLA_RS20455 (WP_076382094.1, 199 aa)
- TsaB, tRNA A37 threonylcarbamoyladenosine modification protein TsaB (COG1214): FLA_RS25325 (WP_076375591.1, 230 aa)
- TsaC, tRNA A37 threonylcarbamoyladenosine synthetase subunit TsaC/SUA5/YrdC (COG0009; EC 2.7.7.87): FLA_RS19725 (WP_076379211.1, 193 aa), FLA_RS28465 (WP_076376745.1, 204 aa)
  L-threonine + hydrogencarbonate + ATP = L-threonylcarbamoyladenylate + diphosphate + H2O
- TsaD, tRNA A37 threonylcarbamoyltransferase TsaD (COG0533; EC 2.3.1.234): FLA_RS01930 (WP_076381722.1, 336 aa)
  L-threonylcarbamoyladenylate + adenosine(37) in tRNA = N(6)-L-threonylcarbamoyladenosine(37) in tRNA + AMP + H(+)
- TsaE, tRNA A37 threonylcarbamoyladenosine biosynthesis protein TsaE (COG0802): FLA_RS29920 (WP_076379858.1, 135 aa)
- TcdA, tRNA A37 threonylcarbamoyladenosine dehydratase (COG1179): FLA_RS03935 (WP_076382966.1, 249 aa)
- TrmB, tRNA G46 N7-methylase TrmB (COG0220; EC 2.1.1.33): FLA_RS28195 (WP_076376647.1, 234 aa)
  guanosine(46) in tRNA + S-adenosyl-L-methionine = N(7)-methylguanosine(46) in tRNA + S-adenosyl-L-homocysteine
- TrmD, tRNA G37 N-methylase TrmD (COG0336; EC 2.1.1.228): FLA_RS30600 (WP_076379665.1, 226 aa)
  guanosine(37) in tRNA + S-adenosyl-L-methionine = N(1)-methylguanosine(37) in tRNA + S-adenosyl-L-homocysteine + H(+)
- MnmA, tRNA U34 2-thiouridine synthase MnmA/TrmU, contains the PP-loop ATPase domain (COG0482; EC 2.8.1.13): FLA_RS02845 (WP_076382087.1, 371 aa)
  S-sulfanyl-L-cysteinyl-[protein] + uridine(34) in tRNA + AH2 + ATP = 2-thiouridine(34) in tRNA + L-cysteinyl-[protein] + A + AMP + diphosphate + H(+)
- MnmC, tRNA U34 5-methylaminomethyl-2-thiouridine-forming methyltransferase MnmC (COG4121; EC 2.1.1.61): FLA_RS26035 (WP_076375847.1, 225 aa)
  5-aminomethyl-2-thiouridine(34) in tRNA + S-adenosyl-L-methionine = 5-methylaminomethyl-2-thiouridine(34) in tRNA + S-adenosyl-L-homocysteine + H(+)
- MnmE, tRNA U34 5-carboxymethylaminomethyl modifying GTPase MnmE/TrmE (COG0486): FLA_RS24070 (WP_076375138.1, 457 aa)
- MnmG, tRNA U34 5-carboxymethylaminomethyl modifying enzyme MnmG/GidA (COG0445): FLA_RS27905 (WP_076376541.1, 622 aa)
- PcnB, tRNA nucleotidyltransferase/poly(A) polymerase (COG0617; EC 2.7.7.72): FLA_RS19715 (WP_076379209.1, 473 aa)
  a tRNA precursor + 2 CTP + ATP = a tRNA with a 3' CCA end + 3 diphosphate
- QueA, S-adenosylmethionine:tRNA-ribosyltransferase-isomerase (queuine synthetase) (COG0809; EC 2.4.99.17): FLA_RS03195 (WP_076381992.1, 349 aa), FLA_RS30865 (WP_076379620.1, 409 aa)
  7-aminomethyl-7-carbaguanosine(34) in tRNA + S-adenosyl-L-methionine = epoxyqueuosine(34) in tRNA + adenine + L-methionine + 2 H(+)
- QueD, 6-pyruvoyl-tetrahydropterin synthase (COG0720; EC 4.1.2.50): FLA_RS00795 (WP_076379442.1, 136 aa), FLA_RS00800 (WP_076379441.1, 138 aa)
  7,8-dihydroneopterin 3'-triphosphate + H2O = 6-carboxy-5,6,7,8-tetrahydropterin + triphosphate + acetaldehyde + 2 H(+)
- QueE, 7-carboxy-7-deazaguanine synthase NrdG/QueE (COG0602; EC:4.3.99.3): FLA_RS23140 (WP_076374811.1, 216 aa)
  6-carboxy-5,6,7,8-tetrahydropterin + H(+) = 7-carboxy-7-carbaguanine + NH4(+)
- QueG, Epoxyqueuosine reductase QueG (queuosine biosynthesis) (COG1600; EC 1.17.99.6): FLA_RS08910 (WP_076381315.1, 320 aa)
  epoxyqueuosine(34) in tRNA + AH2 = queuosine(34) in tRNA + A + H2O
- SpoU, tRNA G18 (ribose-2'-O)-methylase SpoU (COG0566; EC 2.1.1.34): FLA_RS17525 (WP_076381380.1, 201 aa), FLA_RS20350 (WP_076379319.1, 240 aa), FLA_RS20470 (WP_076382097.1, 248 aa), FLA_RS21865 (WP_076382521.1, 181 aa)
  guanosine(18) in tRNA + S-adenosyl-L-methionine = 2'-O-methylguanosine(18) in tRNA + S-adenosyl-L-homocysteine + H(+)
- TadA, tRNA(Arg) A34 adenosine deaminase TadA (COG0590; EC 3.5.4.33): FLA_RS06010 (WP_076380229.1, 157 aa), FLA_RS11740 (WP_076380675.1, 154 aa), FLA_RS28695 (WP_197705835.1, 154 aa)
  adenosine(34) in tRNA + H2O + H(+) = inosine(34) in tRNA + NH4(+)
- RluF, tRNA(Tyr)-35 pseudouridylate synthase RluF (COG1187): FLA_RS24265 (WP_076377282.1, 396 aa), FLA_RS28780 (WP_076376862.1, 196 aa), FLA_RS29545 (WP_076377131.1, 202 aa)
- Tgt, Queuine/archaeosine tRNA-ribosyltransferase (COG0343; EC 2.4.2.29): FLA_RS01410 (WP_076381627.1, 379 aa)
  7-aminomethyl-7-carbaguanine + guanosine(34) in tRNA = 7-aminomethyl-7-carbaguanosine(34) in tRNA + guanine
- Thg1, tRNA(His) 5'-end guanylyltransferase (COG4021; EC 2.7.7.79): FLA_RS12015 (WP_076380720.1, 258 aa)
  a 5'-end ribonucleotide-tRNA(His) + GTP + ATP + H2O = a 5'-end phospho-guanosine-ribonucleotide-tRNA(His) + AMP + 2 diphosphate + H(+)
- TilS, tRNA(Ile)-lysidine synthase TilS/MesJ or tRNA-C32 2-thiocytidine synthase TtcA (COG0037; EC 6.3.4.19;EC 2.8.1.-): FLA_RS03145 (WP_076382000.1, 453 aa)
  cytidine(34) in tRNA(Ile2) + L-lysine + ATP = lysidine(34) in tRNA(Ile2) + AMP + diphosphate + H(+)
- Trm4, tRNA-C34 or C48 C5-methylase Trm4/Trm9 (COG0144; EC:2.1.1.229;EC 2.1.1.-): FLA_RS02820 (WP_076382064.1, 394 aa), FLA_RS21545 (WP_231940304.1, 463 aa)
  5-(carboxymethyl)uridine(34) in tRNA + S-adenosyl-L-methionine = 5-(2-methoxy-2-oxoethyl)uridine(34) in tRNA + S-adenosyl-L-homocysteine
- TrmA, tRNA/tmRNA/rRNA uracil-C5-methylase, TrmA/RlmC/RlmD family (COG2265; EC 2.1.1.35;EC 2.1.1.189;EC 2.1.1.190): FLA_RS27135 (WP_076376257.1, 480 aa)
  uridine(54) in tRNA + S-adenosyl-L-methionine = 5-methyluridine(54) in tRNA + S-adenosyl-L-homocysteine + H(+); uridine(747) in 23S rRNA + S-adenosyl-L-methionine = 5-methyluridine(747) in 23S rRNA + S-adenosyl-L-homocysteine + H(+); uridine(1939) in 23S rRNA + S-adenosyl-L-methionine = 5-methyluridine(1939) in 23S rRNA + S-adenosyl-L-homocysteine + H(+)
- CmoM, tRNA-U34 5-carboxymethoxyuridine methylase CmoM (COG2227; EC:2.1.1.-): FLA_RS02980 (WP_096510693.1, 294 aa), FLA_RS08780 (WP_076381105.1, 248 aa)
- TapT, tRNA-U47 aminocarboxypropyltransferase TapT (COG1187; EC:2.5.1.25): FLA_RS24265 (WP_076377282.1, 396 aa), FLA_RS28780 (WP_076376862.1, 196 aa), FLA_RS29545 (WP_076377131.1, 202 aa)
  a uridine in tRNA + S-adenosyl-L-methionine = a 3-[(3S)-3-amino-3-carboxypropyl]uridine in tRNA + S-methyl-5'-thioadenosine + H(+)
- TrmN6, tRNA1(Val) A37 N6-methylase TrmN6 (COG4123; EC 2.1.1.223): FLA_RS01895 (WP_076381715.1, 241 aa)
  adenosine(37) in tRNA1(Val) + S-adenosyl-L-methionine = N(6)-methyladenosine(37) in tRNA1(Val) + S-adenosyl-L-homocysteine + H(+)
- TrmR, tRNA 5-hydroxyU34 O-methylase TrmR/YrrM (COG4122; EC 2.1.1.-): FLA_RS12625 (WP_076380860.1, 744 aa), FLA_RS21550 (WP_076382463.1, 266 aa), FLA_RS22330 (WP_076374508.1, 214 aa)
- Trm14, tRNA-G6 N2-methylase Trm14 (COG0116; EC 2.1.1.256): FLA_RS05270 (WP_076382651.1, 397 aa)
  guanosine(6) in tRNA + S-adenosyl-L-methionine = N(2)-methylguanosine(6) in tRNA + S-adenosyl-L-homocysteine + H(+)
- TruA, tRNA-U38,U39,U40 pseudouridine synthase TruA (COG0101; EC 5.4.99.12): FLA_RS01215 (WP_076379368.1, 250 aa)
  uridine(38/39/40) in tRNA = pseudouridine(38/39/40) in tRNA
- TruB, tRNA-U55 pseudouridine synthase TruB (COG0130; EC 5.4.99.25): FLA_RS20360 (WP_076379321.1, 239 aa)
  uridine(55) in tRNA = pseudouridine(55) in tRNA
Not found in this genome: Bud32 (COG3642), Pcc1 (COG2892), Trm11 (COG1041), QueC (COG0603), QueFC (COG0780), CCA1 (COG1746), Cgi121 (COG1617), Gcd14 (COG2519), Pus10 (COG1258), SEN2 (COG1676), SelU (COG2603), Tan1 (COG1818), TiaS (COG1571), TmcA (COG1444), TmcAL (COG1323), Trl1 (COG5324), Trm5 (COG2520), Trm7 (COG0293), TrmFO (COG1206), TrmJ (COG0565), Dcm (COG0270), CmoB (COG0500), TrmK (COG2384), TrmL (COG0219), TrmO (COG1720), TrmY (COG1901), Trm1 (COG1867), Trm10 (COG2419), TruD (COG0585), Tyw1 (COG0731), Tyw3 (COG1590),  (COG2117)

Pathway or system: tRNA modification.
